Glycosylphosphatidylinositol-anchor biosynthesis in Fusarium sporotrichioides

Class: Glycolipid biosynthesis. Proteins placed by automatic annotation (unreviewed entries).

Other members. Genes: FSPOR_10505 (A0A395RKL5), FSPOR_9962 (A0A395RN13), FSPOR_7215 (A0A395S010), FSPOR_6268 (A0A395S3B2), FSPOR_5406 (A0A395S7I9), FSPOR_3757 (A0A395SEA3), FSPOR_3824 (A0A395SEG1), FSPOR_3315 (A0A395SGE8), FSPOR_3367 (A0A395SH31), FSPOR_2607 (A0A395SKD2), FSPOR_2176 (A0A395SLA8), FSPOR_2184 (A0A395SLF3), FSPOR_1544 (A0A395SN19), FSPOR_1047 (A0A395SR92), FSPOR_925 (A0A395SS70), FSPOR_459 (A0A395SUF5)
